Organism: Pseudoalteromonas denitrificans DSM 6059. Proteins placed by automatic annotation (unreviewed entries).

Sub-pathway: isocitrate from oxaloacetate
Step 1 of 2: citrate synthase (unknown stereospecificity) (EC 2.3.3.16); citrate (Si)-synthase (EC 2.3.3.1). Genes: SAMN02745724_00890 (A0A1I1GB31)
  oxaloacetate + acetyl-CoA + H2O = citrate + CoA + H(+) [RHEA:16845]
Step 1 of 2: citrate synthase (unknown stereospecificity) (EC 2.3.3.16); citrate (Si)-synthase (EC 2.3.3.1); 2-methylcitrate synthase (EC 2.3.3.5). Genes: SAMN02745724_03337 (A0A1I1P7C9)
  oxaloacetate + acetyl-CoA + H2O = citrate + CoA + H(+) [RHEA:16845]
  propanoyl-CoA + oxaloacetate + H2O = (2S,3S)-2-methylcitrate + CoA + H(+) [RHEA:23780]
Step 2 of 2: aconitate hydratase (EC 4.2.1.3); 2-methylisocitrate dehydratase (EC 4.2.1.99). Genes: SAMN02745724_00028 (A0A1I1DS78)
  citrate = D-threo-isocitrate [RHEA:10336]
  (2S,3R)-3-hydroxybutane-1,2,3-tricarboxylate = 2-methyl-cis-aconitate + H2O [RHEA:17941]

Sub-pathway: succinate from succinyl-CoA (ligase route)
Step 1 of 1: succinate--CoA ligase (ADP-forming) (EC 6.2.1.5); succinate--CoA ligase (GDP-forming) (EC 6.2.1.4). Genes: sucD (SAMN02745724_00882, A0A1I1GAD3), sucC (SAMN02745724_00883, A0A1I1GBM7)
  succinate + ATP + CoA = succinyl-CoA + ADP + phosphate [RHEA:17661]
  GTP + succinate + CoA = succinyl-CoA + GDP + phosphate [RHEA:22120]

Sub-pathway: fumarate from succinate (eukaryal route)
Step 1 of 1: succinate dehydrogenase (EC 1.3.5.1). Genes: SAMN02745724_00887 (A0A1I1GG63)
  a quinone + succinate = fumarate + a quinol [RHEA:40523]

Sub-pathway: (S)-malate from fumarate
Step 1 of 1: fumarate hydratase (EC 4.2.1.2). Genes: fumC (SAMN02745724_02652, A0A1I1MBQ6)
  (S)-malate = fumarate + H2O [RHEA:12460]

Not placed at a step:
Other members. Genes: SAMN02745724_00888 (A0A1I1GBS6)

Pathway: tricarboxylic acid cycle (carbohydrate metabolism) in Pseudoalteromonas denitrificans DSM 6059.
